# Chromatin organisation > nucleosome remodeling > SWI/SNF chromatin remodeling complexes > core modules > component ARP7

Organism: Panicum hallii
Source: MapMan bin assignment (PLAZA 5.0)

Genes assigned to this bin (1):
- Pahal.9G234900

Identifier: 12.4.1.1.4
Parent bin: Chromatin organisation > nucleosome remodeling > SWI/SNF chromatin remodeling complexes > core modules
